L-tryptophan biosynthesis in Flavobacterium saccharophilum

Class: Amino-acid biosynthesis. Proteins placed by automatic annotation (unreviewed entries).

Sub-pathway: L-tryptophan from chorismate
Step 2 of 5: anthranilate phosphoribosyltransferase (EC 2.4.2.18). Genes: trpD (SAMN05444366_2553, A0A1M7GGZ8)
  N-(5-phospho-beta-D-ribosyl)anthranilate + diphosphate = 5-phospho-alpha-D-ribose 1-diphosphate + anthranilate [RHEA:11768]
Step 3 of 5: phosphoribosylanthranilate isomerase (EC 5.3.1.24). Genes: trpF (SAMN05444366_2555, A0A1M7GIF8)
  N-(5-phospho-beta-D-ribosyl)anthranilate = 1-(2-carboxyphenylamino)-1-deoxy-D-ribulose 5-phosphate [RHEA:21540]
Step 4 of 5: indole-3-glycerol-phosphate synthase (EC 4.1.1.48). Genes: trpC (SAMN05444366_2554, A0A1M7GH27)
  1-(2-carboxyphenylamino)-1-deoxy-D-ribulose 5-phosphate + H(+) = (1S,2R)-1-C-(indol-3-yl)glycerol 3-phosphate + CO2 + H2O [RHEA:23476]
Step 5 of 5: tryptophan synthase (EC 4.2.1.20). Genes: trpB (SAMN05444366_2556, A0A1M7GH91), trpA (SAMN05444366_2559, A0A1M7GHU1)
  (1S,2R)-1-C-(indol-3-yl)glycerol 3-phosphate + L-serine = D-glyceraldehyde 3-phosphate + L-tryptophan + H2O [RHEA:10532]
